Lipid IV(A) biosynthesis in Paracidovorax wautersii

Class: Glycolipid biosynthesis. Proteins placed by automatic annotation (unreviewed entries).

Sub-pathway: lipid IV(A) from (3R)-3-hydroxytetradecanoyl-[acyl-carrier-protein] and UDP-N-acetyl-alpha-D-glucosamine
Step 1 of 6: acyl-[acyl-carrier-protein]--UDP-N-acetylglucosamine O-acyltransferase (EC 2.3.1.129). Genes: lpxA (SAMN04489711_109148, A0A1I2F5E8)
  a (3R)-hydroxyacyl-[ACP] + UDP-N-acetyl-alpha-D-glucosamine = a UDP-3-O-[(3R)-3-hydroxyacyl]-N-acetyl-alpha-D-glucosamine + holo-[ACP] [RHEA:67812]
Step 2 of 6: UDP-3-O-acyl-N-acetylglucosamine deacetylase (EC 3.5.1.108). Genes: lpxC (SAMN04489711_11366, A0A1I2G5M0)
  a UDP-3-O-[(3R)-3-hydroxyacyl]-N-acetyl-alpha-D-glucosamine + H2O = a UDP-3-O-[(3R)-3-hydroxyacyl]-alpha-D-glucosamine + acetate [RHEA:67816]
Step 4 of 6: UDP-2,3-diacylglucosamine diphosphatase (EC 3.6.1.54). Genes: lpxH (SAMN04489711_104298, A0A1I2CU88)
  UDP-2-N,3-O-bis[(3R)-3-hydroxytetradecanoyl]-alpha-D-glucosamine + H2O = 2-N,3-O-bis[(3R)-3-hydroxytetradecanoyl]-alpha-D-glucosaminyl 1-phosphate + UMP + 2 H(+) [RHEA:25213]
Step 6 of 6: tetraacyldisaccharide 4'-kinase (EC 2.7.1.130). Genes: lpxK (SAMN04489711_10161, A0A1I1ZCE7)
  a lipid A disaccharide + ATP = a lipid IVA + ADP + H(+) [RHEA:67840]
